Organism: Oryza alta
Source: MapMan bin assignment (PLAZA 5.0)

Genes assigned to this bin (12):
GWHGAZTO019195, GWHGAZTO020748, GWHGAZTO029931, GWHGAZTO032199, GWHGAZTO037674, GWHGAZTO046155, GWHGAZTO046307, GWHGAZTO070800, GWHGAZTO072371, GWHGAZTO079622, GWHGAZTO086507, GWHGAZTO093232

MapMan bin: Cell wall organisation > Casparian strip formation > lignin polymerization scaffold protein (CASP)
Identifier: 21.10.3
Parent bin: Cell wall organisation > Casparian strip formation
